Organism: Lonicera japonica
Source: MapMan bin assignment (PLAZA 5.0)

Subgroup 1 (3):
Lj1A1211T73, Lj1A135T18, Lj1C132T4

Subgroup 2 (4):
Lj1A1213T39, Lj1C735T10, Lj2A279T58, Lj8A117G57

MapMan bin: Cellular respiration > oxidative phosphorylation > alternative NAD(P)H dehydrogenase activities > type-II NAD(P)H dehydrogenase activities
Identifier: 2.4.2.1
Parent bin: Cellular respiration > oxidative phosphorylation > alternative NAD(P)H dehydrogenase activities
Child terms with annotated genes: Cellular respiration > oxidative phosphorylation > alternative NAD(P)H dehydrogenase activities > type-II NAD(P)H dehydrogenase activities > NAD(P)H dehydrogenase (NDA) (3); Cellular respiration > oxidative phosphorylation > alternative NAD(P)H dehydrogenase activities > type-II NAD(P)H dehydrogenase activities > NAD(P)H dehydrogenase (NDB) (4)
